Organism: Lomentospora prolificans. Proteins placed by automatic annotation (unreviewed entries).

Other members. Genes: jhhlp_006029 (A0A2N3N4S1)

Pathway: biotin biosynthesis (cofactor biosynthesis) in Lomentospora prolificans.
